MapMan bin: Multi-process regulation > circadian clock system > evening element regulation
Species: Punica granatum
Database: MapMan bin assignment (PLAZA 5.0)
Identifier: 27.1.6
Parent bin: Multi-process regulation > circadian clock system
Child terms with annotated genes: Multi-process regulation > circadian clock system > evening element regulation > transcriptional co-activator (LNK) (1); Multi-process regulation > circadian clock system > evening element regulation > clock factor (REVEILLE) (3); Multi-process regulation > circadian clock system > evening element regulation > Evening Complex (EC) (9)

Multi-process regulation > circadian clock system > evening element regulation > transcriptional co-activator (LNK) (1):
PGR042G2509

Multi-process regulation > circadian clock system > evening element regulation > clock factor (REVEILLE) (3):
PGR042G0195 PGR031G1154 PGR004G1473

Multi-process regulation > circadian clock system > evening element regulation > Evening Complex (EC) (9):
PGR044G1990, PGR044G0690, PGR102G3285, PGR031G2454, PGR142G1156, PGR119G1281, PGR044G1907, PGR031G2251, PGR102G1682
